# HL.SW.v1.0.G015470 targets

Organism: Humulus lupulus
Source: PlantRegMap
Method: promoter scan with the factor's binding motif, no further support

Genes with the motif in their promoter (750):
HL.SW.v1.0.G032850, HL.SW.v1.0.G001584, HL.SW.v1.0.G036410, HL.SW.v1.0.G039781, HL.SW.v1.0.G001176, HL.SW.v1.0.G009203, HL.SW.v1.0.G024987, HL.SW.v1.0.G013471, HL.SW.v1.0.G011872, HL.SW.v1.0.G032449, HL.SW.v1.0.G018228, HL.SW.v1.0.G007439, HL.SW.v1.0.G044997, HL.SW.v1.0.G014262, HL.SW.v1.0.G019753, HL.SW.v1.0.G005901, HL.SW.v1.0.G035280, HL.SW.v1.0.G008280, HL.SW.v1.0.G016331, HL.SW.v1.0.G031403, HL.SW.v1.0.G031367, HL.SW.v1.0.G009720, HL.SW.v1.0.G039891, HL.SW.v1.0.G015588, HL.SW.v1.0.G006834,
HL.SW.v1.0.G027423, HL.SW.v1.0.G033581, HL.SW.v1.0.G013908, HL.SW.v1.0.G037781, HL.SW.v1.0.G043105, HL.SW.v1.0.G005981, HL.SW.v1.0.G006635, HL.SW.v1.0.G015985, HL.SW.v1.0.G037695, HL.SW.v1.0.G020236, HL.SW.v1.0.G023421, HL.SW.v1.0.G030445, HL.SW.v1.0.G022344, HL.SW.v1.0.G042278, HL.SW.v1.0.G045737, HL.SW.v1.0.G041883, HL.SW.v1.0.G031102, HL.SW.v1.0.G009004, HL.SW.v1.0.G013536, HL.SW.v1.0.G026476, HL.SW.v1.0.G045016, HL.SW.v1.0.G014140, HL.SW.v1.0.G034154, HL.SW.v1.0.G029394, HL.SW.v1.0.G001958,
HL.SW.v1.0.G029022, HL.SW.v1.0.G014718, HL.SW.v1.0.G020713, HL.SW.v1.0.G010792, HL.SW.v1.0.G028897, HL.SW.v1.0.G028074, HL.SW.v1.0.G002474, HL.SW.v1.0.G006159, HL.SW.v1.0.G024977, HL.SW.v1.0.G033646, HL.SW.v1.0.G027237, HL.SW.v1.0.G041434, HL.SW.v1.0.G034220, HL.SW.v1.0.G007589, HL.SW.v1.0.G044349, HL.SW.v1.0.G041381, HL.SW.v1.0.G042907, HL.SW.v1.0.G028911, HL.SW.v1.0.G042125, HL.SW.v1.0.G027741, HL.SW.v1.0.G014984, HL.SW.v1.0.G032595, HL.SW.v1.0.G007918, HL.SW.v1.0.G005643, HL.SW.v1.0.G029655,
HL.SW.v1.0.G011449, HL.SW.v1.0.G042122, HL.SW.v1.0.G009614, HL.SW.v1.0.G035375, HL.SW.v1.0.G033040, HL.SW.v1.0.G019979, HL.SW.v1.0.G018060, HL.SW.v1.0.G012477, HL.SW.v1.0.G042407, HL.SW.v1.0.G033071, HL.SW.v1.0.G002061, HL.SW.v1.0.G043510, HL.SW.v1.0.G031877, HL.SW.v1.0.G018585, HL.SW.v1.0.G045777, HL.SW.v1.0.G033553, HL.SW.v1.0.G037931, HL.SW.v1.0.G014497, HL.SW.v1.0.G039595, HL.SW.v1.0.G005424, HL.SW.v1.0.G015646, HL.SW.v1.0.G002277, HL.SW.v1.0.G014526, HL.SW.v1.0.G025445, HL.SW.v1.0.G007956,
HL.SW.v1.0.G007398, HL.SW.v1.0.G005463, HL.SW.v1.0.G020729, HL.SW.v1.0.G018356, HL.SW.v1.0.G030346, HL.SW.v1.0.G025937, HL.SW.v1.0.G038649, HL.SW.v1.0.G015772, HL.SW.v1.0.G042304, HL.SW.v1.0.G015382, HL.SW.v1.0.G037154, HL.SW.v1.0.G012776, HL.SW.v1.0.G026306, HL.SW.v1.0.G036576, HL.SW.v1.0.G043275, HL.SW.v1.0.G040009, HL.SW.v1.0.G046303, HL.SW.v1.0.G036663, HL.SW.v1.0.G019494, HL.SW.v1.0.G025131, HL.SW.v1.0.G009165, HL.SW.v1.0.G039193, HL.SW.v1.0.G022854, HL.SW.v1.0.G023934, HL.SW.v1.0.G011338,
HL.SW.v1.0.G014504, HL.SW.v1.0.G014175, HL.SW.v1.0.G028846, HL.SW.v1.0.G015625, HL.SW.v1.0.G013007, HL.SW.v1.0.G014172, HL.SW.v1.0.G014548, HL.SW.v1.0.G011881, HL.SW.v1.0.G029812, HL.SW.v1.0.G029952, HL.SW.v1.0.G042744, HL.SW.v1.0.G035667, HL.SW.v1.0.G012739, HL.SW.v1.0.G037648, HL.SW.v1.0.G009270, HL.SW.v1.0.G043410, HL.SW.v1.0.G038153, HL.SW.v1.0.G008087, HL.SW.v1.0.G001090, HL.SW.v1.0.G041198, HL.SW.v1.0.G011966, HL.SW.v1.0.G041104, HL.SW.v1.0.G044331, HL.SW.v1.0.G026021, HL.SW.v1.0.G039416,
HL.SW.v1.0.G006176, HL.SW.v1.0.G013625, HL.SW.v1.0.G046496, HL.SW.v1.0.G033026, HL.SW.v1.0.G007657, HL.SW.v1.0.G036325, HL.SW.v1.0.G045826, HL.SW.v1.0.G019785, HL.SW.v1.0.G036236, HL.SW.v1.0.G005619, HL.SW.v1.0.G028765, HL.SW.v1.0.G011421, HL.SW.v1.0.G042819, HL.SW.v1.0.G036628, HL.SW.v1.0.G020226, HL.SW.v1.0.G001624, HL.SW.v1.0.G000258, HL.SW.v1.0.G027205, HL.SW.v1.0.G010848, HL.SW.v1.0.G023598, HL.SW.v1.0.G042264, HL.SW.v1.0.G043380, HL.SW.v1.0.G011306, HL.SW.v1.0.G018902, HL.SW.v1.0.G030820,
HL.SW.v1.0.G046433, HL.SW.v1.0.G002687, HL.SW.v1.0.G029186, HL.SW.v1.0.G021580, HL.SW.v1.0.G010694, HL.SW.v1.0.G006296, HL.SW.v1.0.G022701, HL.SW.v1.0.G010633, HL.SW.v1.0.G015571, HL.SW.v1.0.G040260, HL.SW.v1.0.G024532, HL.SW.v1.0.G034956, HL.SW.v1.0.G002842, HL.SW.v1.0.G040827, HL.SW.v1.0.G019208, HL.SW.v1.0.G008987, HL.SW.v1.0.G025702, HL.SW.v1.0.G022596, HL.SW.v1.0.G023041, HL.SW.v1.0.G013300, HL.SW.v1.0.G020401, HL.SW.v1.0.G002928, HL.SW.v1.0.G022871, HL.SW.v1.0.G029250, HL.SW.v1.0.G040084,
HL.SW.v1.0.G025268, HL.SW.v1.0.G033708, HL.SW.v1.0.G038489, HL.SW.v1.0.G022532, HL.SW.v1.0.G024398, HL.SW.v1.0.G004785, HL.SW.v1.0.G003138, HL.SW.v1.0.G037034, HL.SW.v1.0.G009742, HL.SW.v1.0.G038951, HL.SW.v1.0.G014818, HL.SW.v1.0.G031035, HL.SW.v1.0.G026303, HL.SW.v1.0.G017980, HL.SW.v1.0.G006645, HL.SW.v1.0.G016582, HL.SW.v1.0.G007156, HL.SW.v1.0.G039080, HL.SW.v1.0.G034030, HL.SW.v1.0.G010528, HL.SW.v1.0.G046188, HL.SW.v1.0.G014573, HL.SW.v1.0.G026568, HL.SW.v1.0.G016980, HL.SW.v1.0.G008737,
HL.SW.v1.0.G008654, HL.SW.v1.0.G028428, HL.SW.v1.0.G033351, HL.SW.v1.0.G039524, HL.SW.v1.0.G015296, HL.SW.v1.0.G046111, HL.SW.v1.0.G046432, HL.SW.v1.0.G003554, HL.SW.v1.0.G017356, HL.SW.v1.0.G026870, HL.SW.v1.0.G042414, HL.SW.v1.0.G034130, HL.SW.v1.0.G045836, HL.SW.v1.0.G001258, HL.SW.v1.0.G030514, HL.SW.v1.0.G003894, HL.SW.v1.0.G016293, HL.SW.v1.0.G023376, HL.SW.v1.0.G031792, HL.SW.v1.0.G017593, HL.SW.v1.0.G004338, HL.SW.v1.0.G016534, HL.SW.v1.0.G032339, HL.SW.v1.0.G022570, HL.SW.v1.0.G031656,
HL.SW.v1.0.G041299, HL.SW.v1.0.G013763, HL.SW.v1.0.G021683, HL.SW.v1.0.G024284, HL.SW.v1.0.G045709, HL.SW.v1.0.G022928, HL.SW.v1.0.G000136, HL.SW.v1.0.G034991, HL.SW.v1.0.G037772, HL.SW.v1.0.G042247, HL.SW.v1.0.G043619, HL.SW.v1.0.G005748, HL.SW.v1.0.G017155, HL.SW.v1.0.G001288, HL.SW.v1.0.G019706, HL.SW.v1.0.G038350, HL.SW.v1.0.G032926, HL.SW.v1.0.G000112, HL.SW.v1.0.G028566, HL.SW.v1.0.G037814, HL.SW.v1.0.G032190, HL.SW.v1.0.G023676, HL.SW.v1.0.G045429, HL.SW.v1.0.G027118, HL.SW.v1.0.G033789,
HL.SW.v1.0.G014954, HL.SW.v1.0.G043991, HL.SW.v1.0.G042189, HL.SW.v1.0.G013734, HL.SW.v1.0.G000117, HL.SW.v1.0.G016128, HL.SW.v1.0.G046202, HL.SW.v1.0.G035118, HL.SW.v1.0.G034572, HL.SW.v1.0.G021158, HL.SW.v1.0.G046482, HL.SW.v1.0.G028122, HL.SW.v1.0.G005858, HL.SW.v1.0.G022364, HL.SW.v1.0.G011035, HL.SW.v1.0.G023837, HL.SW.v1.0.G026007, HL.SW.v1.0.G001653, HL.SW.v1.0.G016449, HL.SW.v1.0.G012258, HL.SW.v1.0.G014312, HL.SW.v1.0.G046613, HL.SW.v1.0.G042019, HL.SW.v1.0.G037064, HL.SW.v1.0.G000008,
HL.SW.v1.0.G039680, HL.SW.v1.0.G033212, HL.SW.v1.0.G043337, HL.SW.v1.0.G037485, HL.SW.v1.0.G031898, HL.SW.v1.0.G043451, HL.SW.v1.0.G046456, HL.SW.v1.0.G002914, HL.SW.v1.0.G041222, HL.SW.v1.0.G018625, HL.SW.v1.0.G038830, HL.SW.v1.0.G037958, HL.SW.v1.0.G033489, HL.SW.v1.0.G008445, HL.SW.v1.0.G022631, HL.SW.v1.0.G045622, HL.SW.v1.0.G017768, HL.SW.v1.0.G039284, HL.SW.v1.0.G027384, HL.SW.v1.0.G043869, HL.SW.v1.0.G040963, HL.SW.v1.0.G045115, HL.SW.v1.0.G010382, HL.SW.v1.0.G021964, HL.SW.v1.0.G036073,
HL.SW.v1.0.G015660, HL.SW.v1.0.G003808, HL.SW.v1.0.G027075, HL.SW.v1.0.G021112, HL.SW.v1.0.G024548, HL.SW.v1.0.G041686, HL.SW.v1.0.G005931, HL.SW.v1.0.G012556, HL.SW.v1.0.G029359, HL.SW.v1.0.G044078, HL.SW.v1.0.G045155, HL.SW.v1.0.G038374, HL.SW.v1.0.G000623, HL.SW.v1.0.G029179, HL.SW.v1.0.G014117, HL.SW.v1.0.G046636, HL.SW.v1.0.G034599, HL.SW.v1.0.G045879, HL.SW.v1.0.G040915, HL.SW.v1.0.G030840, HL.SW.v1.0.G027946, HL.SW.v1.0.G035015, HL.SW.v1.0.G028259, HL.SW.v1.0.G015916, HL.SW.v1.0.G007715,
HL.SW.v1.0.G037823, HL.SW.v1.0.G004582, HL.SW.v1.0.G039312, HL.SW.v1.0.G034888, HL.SW.v1.0.G030152, HL.SW.v1.0.G033386, HL.SW.v1.0.G002448, HL.SW.v1.0.G039383, HL.SW.v1.0.G030050, HL.SW.v1.0.G035928, HL.SW.v1.0.G009050, HL.SW.v1.0.G020601, HL.SW.v1.0.G001432, HL.SW.v1.0.G019455, HL.SW.v1.0.G029453, HL.SW.v1.0.G039856, HL.SW.v1.0.G012785, HL.SW.v1.0.G020716, HL.SW.v1.0.G044775, HL.SW.v1.0.G041678, HL.SW.v1.0.G014531, HL.SW.v1.0.G000574, HL.SW.v1.0.G034912, HL.SW.v1.0.G022155, HL.SW.v1.0.G004821,
HL.SW.v1.0.G032084, HL.SW.v1.0.G039769, HL.SW.v1.0.G016372, HL.SW.v1.0.G002847, HL.SW.v1.0.G037920, HL.SW.v1.0.G012014, HL.SW.v1.0.G030124, HL.SW.v1.0.G037250, HL.SW.v1.0.G031962, HL.SW.v1.0.G019535, HL.SW.v1.0.G032238, HL.SW.v1.0.G036070, HL.SW.v1.0.G036461, HL.SW.v1.0.G026183, HL.SW.v1.0.G043297, HL.SW.v1.0.G011320, HL.SW.v1.0.G001692, HL.SW.v1.0.G003381, HL.SW.v1.0.G019848, HL.SW.v1.0.G018886, HL.SW.v1.0.G019354, HL.SW.v1.0.G012572, HL.SW.v1.0.G006486, HL.SW.v1.0.G041958, HL.SW.v1.0.G041924,
HL.SW.v1.0.G045255, HL.SW.v1.0.G002743, HL.SW.v1.0.G012289, HL.SW.v1.0.G031344, HL.SW.v1.0.G037859, HL.SW.v1.0.G033856, HL.SW.v1.0.G009328, HL.SW.v1.0.G003391, HL.SW.v1.0.G028049, HL.SW.v1.0.G010407, HL.SW.v1.0.G033279, HL.SW.v1.0.G008181, HL.SW.v1.0.G028379, HL.SW.v1.0.G001915, HL.SW.v1.0.G039545, HL.SW.v1.0.G032295, HL.SW.v1.0.G014314, HL.SW.v1.0.G033128, HL.SW.v1.0.G004281, HL.SW.v1.0.G028165, HL.SW.v1.0.G005201, HL.SW.v1.0.G013297, HL.SW.v1.0.G018937, HL.SW.v1.0.G045467, HL.SW.v1.0.G008026,
HL.SW.v1.0.G033332, HL.SW.v1.0.G005703, HL.SW.v1.0.G046302, HL.SW.v1.0.G025165, HL.SW.v1.0.G035711, HL.SW.v1.0.G020945, HL.SW.v1.0.G038994, HL.SW.v1.0.G000587, HL.SW.v1.0.G014191, HL.SW.v1.0.G045268, HL.SW.v1.0.G008282, HL.SW.v1.0.G039546, HL.SW.v1.0.G009229, HL.SW.v1.0.G020310, HL.SW.v1.0.G014802, HL.SW.v1.0.G014924, HL.SW.v1.0.G003768, HL.SW.v1.0.G017903, HL.SW.v1.0.G034134, HL.SW.v1.0.G043887, HL.SW.v1.0.G011860, HL.SW.v1.0.G037956, HL.SW.v1.0.G017494, HL.SW.v1.0.G046127, HL.SW.v1.0.G036469,
HL.SW.v1.0.G036514, HL.SW.v1.0.G034576, HL.SW.v1.0.G002976, HL.SW.v1.0.G042452, HL.SW.v1.0.G026210, HL.SW.v1.0.G016431, HL.SW.v1.0.G038950, HL.SW.v1.0.G019638, HL.SW.v1.0.G002698, HL.SW.v1.0.G007737, HL.SW.v1.0.G019139, HL.SW.v1.0.G038882, HL.SW.v1.0.G036199, HL.SW.v1.0.G033721, HL.SW.v1.0.G018947, HL.SW.v1.0.G024952, HL.SW.v1.0.G036289, HL.SW.v1.0.G015719, HL.SW.v1.0.G011838, HL.SW.v1.0.G004017, HL.SW.v1.0.G024780, HL.SW.v1.0.G040992, HL.SW.v1.0.G028378, HL.SW.v1.0.G043601, HL.SW.v1.0.G000509,
HL.SW.v1.0.G029915, HL.SW.v1.0.G037723, HL.SW.v1.0.G023328, HL.SW.v1.0.G036184, HL.SW.v1.0.G025644, HL.SW.v1.0.G007962, HL.SW.v1.0.G012835, HL.SW.v1.0.G021196, HL.SW.v1.0.G028113, HL.SW.v1.0.G041410, HL.SW.v1.0.G016167, HL.SW.v1.0.G002603, HL.SW.v1.0.G017421, HL.SW.v1.0.G016231, HL.SW.v1.0.G000229, HL.SW.v1.0.G022075, HL.SW.v1.0.G040515, HL.SW.v1.0.G022142, HL.SW.v1.0.G014388, HL.SW.v1.0.G011701, HL.SW.v1.0.G001401, HL.SW.v1.0.G040795, HL.SW.v1.0.G026445, HL.SW.v1.0.G040673, HL.SW.v1.0.G019067,
HL.SW.v1.0.G016236, HL.SW.v1.0.G026387, HL.SW.v1.0.G030605, HL.SW.v1.0.G024502, HL.SW.v1.0.G042102, HL.SW.v1.0.G027148, HL.SW.v1.0.G021591, HL.SW.v1.0.G040977, HL.SW.v1.0.G003405, HL.SW.v1.0.G001300, HL.SW.v1.0.G007425, HL.SW.v1.0.G002217, HL.SW.v1.0.G034024, HL.SW.v1.0.G031870, HL.SW.v1.0.G026787, HL.SW.v1.0.G011461, HL.SW.v1.0.G016758, HL.SW.v1.0.G043118, HL.SW.v1.0.G031308, HL.SW.v1.0.G045706, HL.SW.v1.0.G035751, HL.SW.v1.0.G024147, HL.SW.v1.0.G003637, HL.SW.v1.0.G041763, HL.SW.v1.0.G021817,
HL.SW.v1.0.G013172, HL.SW.v1.0.G014898, HL.SW.v1.0.G046216, HL.SW.v1.0.G023612, HL.SW.v1.0.G038701, HL.SW.v1.0.G020204, HL.SW.v1.0.G000447, HL.SW.v1.0.G022971, HL.SW.v1.0.G046132, HL.SW.v1.0.G036172, HL.SW.v1.0.G020854, HL.SW.v1.0.G036719, HL.SW.v1.0.G004597, HL.SW.v1.0.G036827, HL.SW.v1.0.G023923, HL.SW.v1.0.G003697, HL.SW.v1.0.G041048, HL.SW.v1.0.G042252, HL.SW.v1.0.G035021, HL.SW.v1.0.G034923, HL.SW.v1.0.G024246, HL.SW.v1.0.G010072, HL.SW.v1.0.G014256, HL.SW.v1.0.G003512, HL.SW.v1.0.G023939,
HL.SW.v1.0.G041797, HL.SW.v1.0.G002158, HL.SW.v1.0.G030667, HL.SW.v1.0.G007489, HL.SW.v1.0.G043606, HL.SW.v1.0.G005025, HL.SW.v1.0.G027722, HL.SW.v1.0.G008057, HL.SW.v1.0.G030721, HL.SW.v1.0.G042572, HL.SW.v1.0.G004498, HL.SW.v1.0.G039201, HL.SW.v1.0.G027400, HL.SW.v1.0.G001409, HL.SW.v1.0.G042809, HL.SW.v1.0.G045410, HL.SW.v1.0.G012318, HL.SW.v1.0.G032237, HL.SW.v1.0.G013569, HL.SW.v1.0.G021066, HL.SW.v1.0.G003327, HL.SW.v1.0.G028235, HL.SW.v1.0.G014253, HL.SW.v1.0.G020076, HL.SW.v1.0.G002692,
HL.SW.v1.0.G035890, HL.SW.v1.0.G009602, HL.SW.v1.0.G030953, HL.SW.v1.0.G013929, HL.SW.v1.0.G028948, HL.SW.v1.0.G036828, HL.SW.v1.0.G012171, HL.SW.v1.0.G046255, HL.SW.v1.0.G019279, HL.SW.v1.0.G020832, HL.SW.v1.0.G010486, HL.SW.v1.0.G027784, HL.SW.v1.0.G018489, HL.SW.v1.0.G023507, HL.SW.v1.0.G008137, HL.SW.v1.0.G011577, HL.SW.v1.0.G037942, HL.SW.v1.0.G018007, HL.SW.v1.0.G001856, HL.SW.v1.0.G033571, HL.SW.v1.0.G030913, HL.SW.v1.0.G018128, HL.SW.v1.0.G046000, HL.SW.v1.0.G019310, HL.SW.v1.0.G015066,
HL.SW.v1.0.G012187, HL.SW.v1.0.G004422, HL.SW.v1.0.G044115, HL.SW.v1.0.G012284, HL.SW.v1.0.G022338, HL.SW.v1.0.G042380, HL.SW.v1.0.G023913, HL.SW.v1.0.G001231, HL.SW.v1.0.G030446, HL.SW.v1.0.G003415, HL.SW.v1.0.G009784, HL.SW.v1.0.G028041, HL.SW.v1.0.G026296, HL.SW.v1.0.G004719, HL.SW.v1.0.G021051, HL.SW.v1.0.G025090, HL.SW.v1.0.G020880, HL.SW.v1.0.G030268, HL.SW.v1.0.G040542, HL.SW.v1.0.G045114, HL.SW.v1.0.G037681, HL.SW.v1.0.G015567, HL.SW.v1.0.G026624, HL.SW.v1.0.G040406, HL.SW.v1.0.G024136,
HL.SW.v1.0.G039077, HL.SW.v1.0.G006789, HL.SW.v1.0.G033662, HL.SW.v1.0.G044739, HL.SW.v1.0.G017387, HL.SW.v1.0.G018748, HL.SW.v1.0.G026587, HL.SW.v1.0.G007265, HL.SW.v1.0.G000520, HL.SW.v1.0.G032192, HL.SW.v1.0.G042582, HL.SW.v1.0.G012989, HL.SW.v1.0.G040184, HL.SW.v1.0.G033226, HL.SW.v1.0.G028346, HL.SW.v1.0.G034419, HL.SW.v1.0.G036079, HL.SW.v1.0.G038664, HL.SW.v1.0.G027754, HL.SW.v1.0.G029139, HL.SW.v1.0.G010483, HL.SW.v1.0.G010325, HL.SW.v1.0.G004260, HL.SW.v1.0.G029259, HL.SW.v1.0.G011061,
HL.SW.v1.0.G019173, HL.SW.v1.0.G040333, HL.SW.v1.0.G032215, HL.SW.v1.0.G024263, HL.SW.v1.0.G019756, HL.SW.v1.0.G006647, HL.SW.v1.0.G040965, HL.SW.v1.0.G031049, HL.SW.v1.0.G029987, HL.SW.v1.0.G045478, HL.SW.v1.0.G037923, HL.SW.v1.0.G002099, HL.SW.v1.0.G030265, HL.SW.v1.0.G038300, HL.SW.v1.0.G012836, HL.SW.v1.0.G031340, HL.SW.v1.0.G039613, HL.SW.v1.0.G033702, HL.SW.v1.0.G039508, HL.SW.v1.0.G027723, HL.SW.v1.0.G014298, HL.SW.v1.0.G036474, HL.SW.v1.0.G021867, HL.SW.v1.0.G024229, HL.SW.v1.0.G035729,
HL.SW.v1.0.G004603, HL.SW.v1.0.G035196, HL.SW.v1.0.G041916, HL.SW.v1.0.G000508, HL.SW.v1.0.G024716, HL.SW.v1.0.G038620, HL.SW.v1.0.G045096, HL.SW.v1.0.G009174, HL.SW.v1.0.G017869, HL.SW.v1.0.G044071, HL.SW.v1.0.G035398, HL.SW.v1.0.G022478, HL.SW.v1.0.G026716, HL.SW.v1.0.G005666, HL.SW.v1.0.G028666, HL.SW.v1.0.G019231, HL.SW.v1.0.G005820, HL.SW.v1.0.G039986, HL.SW.v1.0.G010069, HL.SW.v1.0.G029961, HL.SW.v1.0.G035493, HL.SW.v1.0.G032982, HL.SW.v1.0.G027494, HL.SW.v1.0.G003640, HL.SW.v1.0.G011034,
HL.SW.v1.0.G040341, HL.SW.v1.0.G034231, HL.SW.v1.0.G032702, HL.SW.v1.0.G045916, HL.SW.v1.0.G023624, HL.SW.v1.0.G010728, HL.SW.v1.0.G014209, HL.SW.v1.0.G018562, HL.SW.v1.0.G012988, HL.SW.v1.0.G011104, HL.SW.v1.0.G013904, HL.SW.v1.0.G029889, HL.SW.v1.0.G006467, HL.SW.v1.0.G002712, HL.SW.v1.0.G013119, HL.SW.v1.0.G044468, HL.SW.v1.0.G010952, HL.SW.v1.0.G035404, HL.SW.v1.0.G015723, HL.SW.v1.0.G033214, HL.SW.v1.0.G041425, HL.SW.v1.0.G010621, HL.SW.v1.0.G000036, HL.SW.v1.0.G038602, HL.SW.v1.0.G037223,
HL.SW.v1.0.G004386, HL.SW.v1.0.G009918, HL.SW.v1.0.G025394, HL.SW.v1.0.G031424, HL.SW.v1.0.G001923, HL.SW.v1.0.G019352, HL.SW.v1.0.G014486, HL.SW.v1.0.G019257, HL.SW.v1.0.G002966, HL.SW.v1.0.G005920, HL.SW.v1.0.G019394, HL.SW.v1.0.G016795, HL.SW.v1.0.G032679, HL.SW.v1.0.G003669, HL.SW.v1.0.G005055, HL.SW.v1.0.G042368, HL.SW.v1.0.G039759, HL.SW.v1.0.G015553, HL.SW.v1.0.G038618, HL.SW.v1.0.G027117, HL.SW.v1.0.G017778, HL.SW.v1.0.G021513, HL.SW.v1.0.G041162, HL.SW.v1.0.G002638, HL.SW.v1.0.G009854
